Nicotinate and nicotinamide metabolism - Cryptococcus gattii
KEGG pathway cgi00760
Organism: Cryptococcus gattii (Eukaryotes > Fungi > Basidiomycetes > Tremellomycetes)
Projected from a reference pathway through KEGG orthologs, so not all of it need apply to this organism.
Class: Metabolism > Metabolism of cofactors and vitamins

[NAD biosynthesis, aspartate => quinolinate => NAD (module M00115, partly present)]
(1) L-Aspartate => Iminoaspartate. Reaction R00481 or R07410 or R07407. No gene is listed for this step.
(2) Iminoaspartate => Quinolinate. Reaction R04292. No gene is listed for this step.
(3) Quinolinate => Nicotinate D-ribonucleotide. Nicotinate D-ribonucleotide + Diphosphate + CO2 <=> Quinolinate + 5-Phospho-alpha-D-ribose 1-diphosphate (R03348, EC 2.4.2.19). Catalysed by nicotinate-nucleotide pyrophosphorylase (carboxylating): CGB_C6080C.
(4) Nicotinate D-ribonucleotide <=> Deamino-NAD+. ATP + Nicotinate D-ribonucleotide <=> Diphosphate + Deamino-NAD+ (R03005, EC 2.7.7.1, 2.7.7.18). Catalysed by nicotinamide mononucleotide adenylyltransferase: CGB_F6340C; nicotinamide-nucleotide adenylyltransferase: CGB_E1540W.
(5) Deamino-NAD+ => NAD+. ATP + Deamino-NAD+ + L-Glutamine + H2O <=> AMP + Diphosphate + NAD+ + L-Glutamate (R00257, EC 6.3.5.1). Catalysed by NAD+ synthase (glutamine-hydrolysing): CGB_K1290W.

[Further reactions]
* Succinate semialdehyde => Succinate. Succinate semialdehyde + NAD+ + H2O <=> Succinate + NADH + H+ (R00713, EC 1.2.1.16). Catalysed by succinate-semialdehyde dehydrogenase / glutarate-semialdehyde dehydrogenase: CGB_D4010W, CGB_H1440W.
* Succinate semialdehyde => Succinate. Succinate semialdehyde + NADP+ + H2O <=> Succinate + NADPH + H+ (R00714, EC 1.2.1.16, 1.2.1.79). Catalysed by succinate-semialdehyde dehydrogenase / glutarate-semialdehyde dehydrogenase: CGB_D4010W, CGB_H1440W.
* Nicotinate D-ribonucleotide <=> Nicotinate. Nicotinate D-ribonucleotide + Diphosphate + ADP + Orthophosphate <=> Nicotinate + 5-Phospho-alpha-D-ribose 1-diphosphate + ATP + H2O + H+ (R01724, EC 6.3.4.21). Catalysed by nicotinate phosphoribosyltransferase: CGB_D2060C.
* Nicotinate D-ribonucleotide => Nicotinate D-ribonucleoside. Nicotinate D-ribonucleotide + H2O <=> Nicotinate D-ribonucleoside + Orthophosphate (R03346, EC 3.1.3.5). Catalysed by 5'-nucleotidase: CGB_F1220C.
* Nicotinate D-ribonucleoside => Nicotinate D-ribonucleotide. Nicotinate D-ribonucleotide + ADP <=> Nicotinate D-ribonucleoside + ATP (R03347, EC 2.7.1.173). Catalysed by nicotinamide/nicotinate riboside kinase: CGB_H1730W.
* Deamino-NAD+ => Nicotinate D-ribonucleotide. Deamino-NAD+ + H2O <=> AMP + Nicotinate D-ribonucleotide (R03004, EC 3.6.1.22). Catalysed by NAD+ diphosphatase: CGB_G4210W.
* Nicotinamide => Nicotinate. Nicotinamide + H2O <=> Nicotinate + Ammonia (R01268, EC 3.5.1.19). Catalysed by nicotinamidase: CGB_A9180C.
* NAD+ => Nicotinamide D-ribonucleotide. NAD+ + H2O <=> AMP + Nicotinamide D-ribonucleotide (R00103, EC 3.6.1.22). Catalysed by NAD+ diphosphatase: CGB_G4210W.
* Nicotinamide D-ribonucleotide <=> NAD+. ATP + Nicotinamide D-ribonucleotide <=> Diphosphate + NAD+ (R00137, EC 2.7.7.1, 2.7.7.18). Catalysed by nicotinamide mononucleotide adenylyltransferase: CGB_F6340C; nicotinamide-nucleotide adenylyltransferase: CGB_E1540W.
* NAD+ => NADP+. ATP + NAD+ <=> ADP + NADP+ (R00104, EC 2.7.1.23). Catalysed by NAD+ kinase: CGB_H3350C, CGB_H3370W.
* NAD+ => Nicotinamide. NAD+ + Histone N6-acetyl-L-lysine + H2O <=> Nicotinamide + Histone-L-lysine + O-Acetyl-ADP-ribose + H+ (R10633, EC 2.3.1.286). Catalysed by NAD-dependent protein deacetylase SIR2: CGB_B3740C, CGB_G0410C, CGB_J0520C; NAD-dependent protein deacetylase/lipoamidase sirtuin 4: CGB_G1090W.
* NAD+ => Nicotinamide. NAD+ + Protein N6-acetyl-L-lysine + H2O <=> Nicotinamide + Protein lysine + O-Acetyl-ADP-ribose + H+ (R10634, EC 2.3.1.286). Catalysed by NAD-dependent protein deacetylase SIR2: CGB_B3740C, CGB_G0410C, CGB_J0520C; NAD-dependent protein deacetylase/lipoamidase sirtuin 4: CGB_G1090W.
* Nicotinamide D-ribonucleotide => Nicotinamide-beta-riboside. Nicotinamide D-ribonucleotide + H2O <=> Nicotinamide-beta-riboside + Orthophosphate (R02323, EC 3.1.3.5). Catalysed by 5'-nucleotidase: CGB_F1220C.
* Nicotinamide-beta-riboside => Nicotinamide D-ribonucleotide. ATP + Nicotinamide-beta-riboside <=> ADP + Nicotinamide D-ribonucleotide (R02324, EC 2.7.1.22). Catalysed by nicotinamide/nicotinate riboside kinase: CGB_H1730W.

[Compounds on the reference map, across all species]
NAD+; NADP+; Pyruvate; Succinate; L-Aspartate; Glycerone phosphate; Fumarate; Nicotinamide; Propanoate; Succinate semialdehyde; Nicotinate; 4-Aminobutanoate; Nicotinamide D-ribonucleotide; Nicotine; Deamino-NAD+; 2,3-Dimethylmaleate; 6-Hydroxynicotinate; (S)-6-Hydroxynicotine; 2,5-Dihydroxypyridine; Nicotinate D-ribonucleotide; 6-Hydroxypseudooxynicotine; Maleic acid; Maleamate; Methylitaconate; 1-Methylnicotinamide; 2-Methyleneglutarate; (R)-6-Hydroxynicotine; 2,6-Dihydroxypyridine; Nicotinamide-beta-riboside; 2,3,6-Trihydroxypyridine; (2R,3S)-2,3-Dimethylmalate; Quinolinate; 6-Oxo-1,4,5,6-tetrahydronicotinate; Nicotinurate; Iminoaspartate; Nicotinate D-ribonucleoside; N1-Methyl-2-pyridone-5-carboxamide; N1-Methyl-4-pyridone-5-carboxamide; 1-Methylpyrrolinium; 2,6-Dihydroxynicotinate; 2,6-Dihydroxypseudooxynicotine; 4-Methylaminobutyrate; 2,6-Dihydroxy-N-methylmyosmine; Blue pigment; 2-Formylglutarate; (R)-Nicotine; (S)-2-(Hydroxymethyl)glutarate; N-Formylmaleamic acid; 4-Oxo-1-(3-pyridyl)-1-butanone; 3-Succinoylpyridine; 6-Hydroxy-3-succinoylpyridine; Pseudooxynicotine; 3,3'-Bipyridine-2,2',5,5',6,6'-hexol; 5-(N-Methyl-4,5-dihydro-1H-pyrrol-2-yl)pyridin-2-ol; N-Methylmyosmine

[Related pathways]
* Citrate cycle (TCA cycle); Alanine, aspartate and glutamate metabolism; Tryptophan metabolism; Pyruvate metabolism; C5-Branched dibasic acid metabolism
